# Cell cycle organisation > germline development > gamete fusion > gamete interaction factor (EC1)

Organism: Punica granatum
Source: MapMan bin assignment (PLAZA 5.0)

Genes assigned to this bin (3):
- PGR042G0959
- PGR102G0122
- PGR044G0324

Identifier: 13.7.2.4
Parent bin: Cell cycle organisation > germline development > gamete fusion
